Organism: Arabidopsis thaliana
Source: MapMan bin assignment (MapMan store resource 532)

Genes assigned to this bin (1):
- PNT1 (mannosyltransferase family protein)

MapMan bin: Protein modification > lipidation > glycophosphatidylinositol (GPI) anchor addition > GPI pre-assembly > mannosyltransferase-I complex > alpha-1,4-mannosyltransferase component PIG-M
Identifier: 18.3.4.1.3.1
Parent bin: Protein modification > lipidation > glycophosphatidylinositol (GPI) anchor addition > GPI pre-assembly > mannosyltransferase-I complex
